L-arginine degradation via ADI pathway in Hornefia butyriciproducens

Class: Amino-acid degradation. Proteins placed by automatic annotation (unreviewed entries).

Sub-pathway: carbamoyl phosphate from L-arginine
Step 1 of 2: arginine deiminase (EC 3.5.3.6). Genes: arcA (FYJ64_08525, A0A6L5Y6Z1), arcA (FYJ64_10040, A0A6L5Y9P5)
  L-arginine + H2O = L-citrulline + NH4(+) [RHEA:19597]
